Carbohydrate metabolism > starch metabolism > biosynthesis > ISA1-ISA2 isoamylase-type starch debranching complex
Arabidopsis thaliana, MapMan bin assignment (MapMan store resource 532)

Identifier: 3.2.2.6
Parent bin: Carbohydrate metabolism > starch metabolism > biosynthesis
Child terms with annotated genes: Carbohydrate metabolism > starch metabolism > biosynthesis > ISA1-ISA2 isoamylase-type starch debranching complex > component ISA1 (1); Carbohydrate metabolism > starch metabolism > biosynthesis > ISA1-ISA2 isoamylase-type starch debranching complex > component ISA2 (1)

Carbohydrate metabolism > starch metabolism > biosynthesis > ISA1-ISA2 isoamylase-type starch debranching complex > component ISA1 (1):
- ISA1 (isoamylase 1)

Carbohydrate metabolism > starch metabolism > biosynthesis > ISA1-ISA2 isoamylase-type starch debranching complex > component ISA2 (1):
DBE1
